# Purine metabolism - Kytococcus sedentarius
KEGG pathway kse00230
Organism: Kytococcus sedentarius (Prokaryotes > Bacteria > Actinomycetota > Kytococcus)
Genes are placed on KEGG's reference pathway by orthology. The organism may not use every step.
Class: Metabolism > Nucleotide metabolism

De novo purine biosynthesis, PRPP + glutamine => IMP (module M00048, complete in this genome):
1) 5-Phospho-alpha-D-ribose 1-diphosphate + L-Glutamine => 5-Phosphoribosylamine. 5-Phosphoribosylamine + Diphosphate + L-Glutamate <=> L-Glutamine + 5-Phospho-alpha-D-ribose 1-diphosphate + H2O (R01072, EC 2.4.2.14). Catalysed by amidophosphoribosyltransferase: Ksed_06050.
2) 5-Phosphoribosylamine => 5'-Phosphoribosylglycinamide. ATP + 5-Phosphoribosylamine + Glycine <=> ADP + Orthophosphate + 5'-Phosphoribosylglycinamide (R04144, EC 6.3.4.13). Catalysed by phosphoribosylamine---glycine ligase: Ksed_05830.
3) 5'-Phosphoribosylglycinamide => 5'-Phosphoribosyl-N-formylglycinamide. 10-Formyltetrahydrofolate + 5'-Phosphoribosylglycinamide <=> Tetrahydrofolate + 5'-Phosphoribosyl-N-formylglycinamide (R04325, EC 2.1.2.2). Catalysed by phosphoribosylglycinamide formyltransferase 1: Ksed_07800.
4) 5'-Phosphoribosyl-N-formylglycinamide => 2-(Formamido)-N1-(5'-phosphoribosyl)acetamidine. ATP + 5'-Phosphoribosyl-N-formylglycinamide + L-Glutamine + H2O <=> ADP + Orthophosphate + 2-(Formamido)-N1-(5'-phosphoribosyl)acetamidine + L-Glutamate (R04463, EC 6.3.5.3). Catalysed by phosphoribosylformylglycinamidine synthase subunit PurS: Ksed_05920; phosphoribosylformylglycinamidine synthase subunit PurQ / glutaminase: Ksed_05930; phosphoribosylformylglycinamidine synthase subunit PurL: Ksed_05940.
5) 2-(Formamido)-N1-(5'-phosphoribosyl)acetamidine => Aminoimidazole ribotide. ATP + 2-(Formamido)-N1-(5'-phosphoribosyl)acetamidine <=> ADP + Orthophosphate + Aminoimidazole ribotide (R04208, EC 6.3.3.1). Catalysed by phosphoribosylformylglycinamidine cyclo-ligase: Ksed_06060.
6) Aminoimidazole ribotide => 5-Carboxyamino-1-(5-phospho-D-ribosyl)imidazole. ATP + Aminoimidazole ribotide + HCO3- <=> ADP + Orthophosphate + 5-Carboxyamino-1-(5-phospho-D-ribosyl)imidazole (R07404, EC 6.3.4.18). Catalysed by 5-(carboxyamino)imidazole ribonucleotide synthase: Ksed_08410.
7) 5-Carboxyamino-1-(5-phospho-D-ribosyl)imidazole <=> 1-(5-Phospho-D-ribosyl)-5-amino-4-imidazolecarboxylate (R07405, EC 5.4.99.18). Catalysed by 5-(carboxyamino)imidazole ribonucleotide mutase: Ksed_08420.
8) 1-(5-Phospho-D-ribosyl)-5-amino-4-imidazolecarboxylate <=> 1-(5'-Phosphoribosyl)-5-amino-4-(N-succinocarboxamide)-imidazole. ATP + 1-(5-Phospho-D-ribosyl)-5-amino-4-imidazolecarboxylate + L-Aspartate <=> ADP + Orthophosphate + 1-(5'-Phosphoribosyl)-5-amino-4-(N-succinocarboxamide)-imidazole (R04591, EC 6.3.2.6). Catalysed by phosphoribosylaminoimidazole-succinocarboxamide synthase: Ksed_05840.
9) 1-(5'-Phosphoribosyl)-5-amino-4-(N-succinocarboxamide)-imidazole <=> 1-(5'-Phosphoribosyl)-5-amino-4-imidazolecarboxamide. 1-(5'-Phosphoribosyl)-5-amino-4-(N-succinocarboxamide)-imidazole <=> Fumarate + 1-(5'-Phosphoribosyl)-5-amino-4-imidazolecarboxamide (R04559, EC 4.3.2.2). Catalysed by adenylosuccinate lyase: Ksed_01820.
10) 1-(5'-Phosphoribosyl)-5-amino-4-imidazolecarboxamide => 1-(5'-Phosphoribosyl)-5-formamido-4-imidazolecarboxamide. 10-Formyltetrahydrofolate + 1-(5'-Phosphoribosyl)-5-amino-4-imidazolecarboxamide <=> Tetrahydrofolate + 1-(5'-Phosphoribosyl)-5-formamido-4-imidazolecarboxamide (R04560, EC 2.1.2.3). Catalysed by phosphoribosylaminoimidazolecarboxamide formyltransferase / IMP cyclohydrolase: Ksed_07810.
11) 1-(5'-Phosphoribosyl)-5-formamido-4-imidazolecarboxamide <=> IMP. IMP + H2O <=> 1-(5'-Phosphoribosyl)-5-formamido-4-imidazolecarboxamide (R01127, EC 3.5.4.10). Catalysed by phosphoribosylaminoimidazolecarboxamide formyltransferase / IMP cyclohydrolase: Ksed_07810.

Guanine ribonucleotide biosynthesis, IMP => GDP,GTP (module M00050, complete in this genome):
1) IMP => Xanthosine 5'-phosphate. IMP + NAD+ + H2O <=> Xanthosine 5'-phosphate + NADH + H+ (R01130, EC 1.1.1.205). Catalysed by IMP dehydrogenase: Ksed_07600, Ksed_07610.
2) Xanthosine 5'-phosphate => GMP. ATP + Xanthosine 5'-phosphate + Ammonia <=> AMP + Diphosphate + GMP (R01230, EC 6.3.5.2). Catalysed by GMP synthase (glutamine-hydrolysing): Ksed_07680, Ksed_14740, Ksed_19600. Alternatively: ATP + Xanthosine 5'-phosphate + L-Glutamine + H2O <=> AMP + Diphosphate + GMP + L-Glutamate (R01231, EC 6.3.5.2). Catalysed by GMP synthase (glutamine-hydrolysing): Ksed_07680, Ksed_14740, Ksed_19600.
3) GMP <=> GDP. ATP + GMP <=> ADP + GDP (R00332, EC 2.7.4.8). Catalysed by guanylate kinase: Ksed_12720.
4) GDP <=> GTP. ATP + GDP <=> ADP + GTP (R00330, EC 2.7.4.6). Catalysed by nucleoside-diphosphate kinase: Ksed_09190.

Adenine ribonucleotide biosynthesis, IMP => ADP,ATP (module M00049, complete in this genome):
1) IMP => N6-(1,2-Dicarboxyethyl)-AMP. GTP + IMP + L-Aspartate <=> GDP + Orthophosphate + N6-(1,2-Dicarboxyethyl)-AMP (R01135, EC 6.3.4.4). Catalysed by adenylosuccinate synthase: Ksed_05720.
2) N6-(1,2-Dicarboxyethyl)-AMP => AMP. N6-(1,2-Dicarboxyethyl)-AMP <=> Fumarate + AMP (R01083, EC 4.3.2.2). Catalysed by adenylosuccinate lyase: Ksed_01820.
3) AMP <=> ADP. ATP + AMP <=> 2 ADP (R00127, EC 2.7.4.3). Catalysed by adenylate kinase: Ksed_20660.
4) ADP <=> ATP. ATP + NDP <=> ADP + Nucleoside triphosphate (R00331, EC 2.7.4.6). Catalysed by nucleoside-diphosphate kinase: Ksed_09190.

Deoxyribonucleotide biosynthesis, ADP/GDP/CDP/UDP => dATP/dGTP/dCTP/dUTP (module M00053, complete in this genome):
1) ADP => dADP. dADP + Thioredoxin disulfide + H2O <=> Thioredoxin + ADP (R02017, EC 1.17.4.1). Catalysed by ribonucleoside-diphosphate reductase alpha chain: Ksed_17170, Ksed_21940; ribonucleoside-diphosphate reductase beta chain: Ksed_21930.
2) dADP <=> dATP. ATP + dADP <=> ADP + dATP (R01137, EC 2.7.4.6). Catalysed by nucleoside-diphosphate kinase: Ksed_09190.
3) New starting compound: GDP => dGDP. dGDP + Thioredoxin disulfide + H2O <=> GDP + Thioredoxin (R02019, EC 1.17.4.1). Catalysed by ribonucleoside-diphosphate reductase alpha chain: Ksed_17170, Ksed_21940; ribonucleoside-diphosphate reductase beta chain: Ksed_21930.
4) dGDP <=> dGTP. ATP + dGDP <=> ADP + dGTP (R01857, EC 2.7.4.6). Catalysed by nucleoside-diphosphate kinase: Ksed_09190.
5) New starting compound: CDP => dCDP. dCDP + Thioredoxin disulfide + H2O <=> Thioredoxin + CDP (R02024, EC 1.17.4.1). Catalysed by ribonucleoside-diphosphate reductase alpha chain: Ksed_17170, Ksed_21940; ribonucleoside-diphosphate reductase beta chain: Ksed_21930.
6) dCDP => dCTP. ATP + dCDP <=> ADP + dCTP (R02326, EC 2.7.4.6). Catalysed by nucleoside-diphosphate kinase: Ksed_09190.
7) New starting compound: UDP => dUDP. dUDP + Thioredoxin disulfide + H2O <=> Thioredoxin + UDP (R02018, EC 1.17.4.1). Catalysed by ribonucleoside-diphosphate reductase alpha chain: Ksed_17170, Ksed_21940; ribonucleoside-diphosphate reductase beta chain: Ksed_21930.
8) dUDP => dUTP. ATP + dUDP <=> ADP + dUTP (R02331, EC 2.7.4.6). Catalysed by nucleoside-diphosphate kinase: Ksed_09190.

Adenine ribonucleotide degradation, AMP => Urate (module M00958, partly present):
1) AMP => IMP. Reaction R00181. No gene is listed for this step.
2) IMP => Inosine. IMP + H2O <=> Inosine + Orthophosphate (R01126, EC 3.1.3.5). Catalysed by 5'-nucleotidase: Ksed_07100.
3) From the substrate of step 1: AMP => Adenosine. AMP + H2O <=> Adenosine + Orthophosphate (R00183, EC 3.1.3.5). Catalysed by 5'-nucleotidase: Ksed_07100.
4) Adenosine => Inosine. Adenosine + H2O <=> Inosine + Ammonia (R01560, EC 3.5.4.4). Catalysed by adenosine deaminase: Ksed_21160; purine-nucleoside/S-methyl-5'-thioadenosine phosphorylase / adenosine deaminase: Ksed_16530.
5) Inosine <=> Hypoxanthine. Inosine + Orthophosphate <=> Hypoxanthine + alpha-D-Ribose 1-phosphate (R01863, EC 2.4.2.1). Catalysed by purine-nucleoside phosphorylase: Ksed_08170; purine-nucleoside phosphorylase: Ksed_10970; purine-nucleoside/S-methyl-5'-thioadenosine phosphorylase / adenosine deaminase: Ksed_16530.
6) Hypoxanthine => Xanthine. Reaction R01768 or R01769. No gene is listed for this step.
7) Xanthine => Urate. Reaction R02103 or R02107. No gene is listed for this step.

Guanine ribonucleotide degradation, GMP => Urate (module M00959, partly present):
1) GMP => Guanosine. GMP + H2O <=> Guanosine + Orthophosphate (R01227, EC 3.1.3.5). Catalysed by 5'-nucleotidase: Ksed_07100.
2) Guanosine <=> Guanine. Guanosine + Orthophosphate <=> Guanine + alpha-D-Ribose 1-phosphate (R02147, EC 2.4.2.1). Catalysed by purine-nucleoside phosphorylase: Ksed_08170; purine-nucleoside phosphorylase: Ksed_10970; purine-nucleoside/S-methyl-5'-thioadenosine phosphorylase / adenosine deaminase: Ksed_16530.
3) Guanine => Xanthine. Guanine + H2O <=> Xanthine + Ammonia (R01676, EC 3.5.4.3). Catalysed by guanine deaminase: Ksed_00940.
4) Xanthine => Urate. Reaction R02103 or R02107. No gene is listed for this step.

Further reactions:
* D-Ribose 5-phosphate => 5-Phospho-alpha-D-ribose 1-diphosphate. ATP + D-Ribose 5-phosphate <=> AMP + 5-Phospho-alpha-D-ribose 1-diphosphate (R01049, EC 2.7.6.1). Catalysed by ribose-phosphate pyrophosphokinase: Ksed_03490.
* 1-(5'-Phosphoribosyl)-5-amino-4-imidazolecarboxamide <=> 5-Amino-4-imidazolecarboxyamide. 1-(5'-Phosphoribosyl)-5-amino-4-imidazolecarboxamide + Diphosphate <=> 5-Amino-4-imidazolecarboxyamide + 5-Phospho-alpha-D-ribose 1-diphosphate (R04378, EC 2.4.2.7). Catalysed by adenine phosphoribosyltransferase: Ksed_15290.
* Hypoxanthine => IMP. IMP + Diphosphate <=> Hypoxanthine + 5-Phospho-alpha-D-ribose 1-diphosphate (R01132, EC 2.4.2.8). Catalysed by hypoxanthine phosphoribosyltransferase: Ksed_24790.
* Adenine <=> Deoxyadenosine. Deoxyadenosine + Orthophosphate <=> Adenine + 2-Deoxy-D-ribose 1-phosphate (R02557, EC 2.4.2.1). Catalysed by purine-nucleoside phosphorylase: Ksed_08170; purine-nucleoside phosphorylase: Ksed_10970.
* dAMP <=> dADP. ATP + dAMP <=> ADP + dADP (R01547, EC 2.7.4.3). Catalysed by adenylate kinase: Ksed_20660.
* dAMP <=> Deoxyadenosine. dAMP + H2O <=> Deoxyadenosine + Orthophosphate (R02088, EC 3.1.3.5). Catalysed by 5'-nucleotidase: Ksed_07100.
* Deoxyadenosine => Deoxyinosine. Deoxyadenosine + H2O <=> Deoxyinosine + Ammonia (R02556, EC 3.5.4.4). Catalysed by adenosine deaminase: Ksed_21160.
* Deoxyinosine <=> Hypoxanthine. Deoxyinosine + Orthophosphate <=> Hypoxanthine + 2-Deoxy-D-ribose 1-phosphate (R02748, EC 2.4.2.1). Catalysed by purine-nucleoside phosphorylase: Ksed_08170; purine-nucleoside phosphorylase: Ksed_10970.
* AMP <=> Adenine. AMP + Diphosphate <=> Adenine + 5-Phospho-alpha-D-ribose 1-diphosphate (R00190, EC 2.4.2.7). Catalysed by adenine phosphoribosyltransferase: Ksed_15290.
* Adenosine <=> Adenine. Adenosine + Orthophosphate <=> Adenine + alpha-D-Ribose 1-phosphate (R01561, EC 2.4.2.1). Catalysed by purine-nucleoside phosphorylase: Ksed_08170; purine-nucleoside phosphorylase: Ksed_10970; purine-nucleoside/S-methyl-5'-thioadenosine phosphorylase / adenosine deaminase: Ksed_16530.
* Xanthine => Xanthosine 5'-phosphate. Xanthosine 5'-phosphate + Diphosphate <=> Xanthine + 5-Phospho-alpha-D-ribose 1-diphosphate (R02142, EC 2.4.2.8). Catalysed by hypoxanthine phosphoribosyltransferase: Ksed_24790.
* Xanthosine 5'-phosphate => Xanthosine. Xanthosine 5'-phosphate + H2O <=> Xanthosine + Orthophosphate (R02719, EC 3.1.3.5). Catalysed by 5'-nucleotidase: Ksed_07100.
* Xanthosine <=> Xanthine. Xanthosine + Orthophosphate <=> Xanthine + alpha-D-Ribose 1-phosphate (R02297, EC 2.4.2.1). Catalysed by purine-nucleoside phosphorylase: Ksed_08170; purine-nucleoside phosphorylase: Ksed_10970.
* ADP => P1,P4-Bis(5'-adenosyl)tetraphosphate. ADP + ATP <=> Orthophosphate + P1,P4-Bis(5'-adenosyl)tetraphosphate (R00126, EC 2.7.7.53). Catalysed by ATP adenylyltransferase: Ksed_15420.
* ATP => AMP. ATP + H2O <=> AMP + Diphosphate (R00087, EC 3.6.1.9). Catalysed by nucleoside triphosphate diphosphatase: Ksed_07030.
* ATP => 3',5'-Cyclic AMP. ATP <=> 3',5'-Cyclic AMP + Diphosphate (R00089, EC 4.6.1.1). Catalysed by adenylate cyclase: Ksed_08360.
* Guanine => GMP. GMP + Diphosphate <=> Guanine + 5-Phospho-alpha-D-ribose 1-diphosphate (R01229, EC 2.4.2.8). Catalysed by hypoxanthine phosphoribosyltransferase: Ksed_24790.
* dGTP => dGMP. dGTP + H2O <=> dGMP + Diphosphate (R01855, EC 3.6.1.-). Catalysed by XTP/dITP diphosphohydrolase: Ksed_09960.
* dGMP <=> Deoxyguanosine. dGMP + H2O <=> Deoxyguanosine + Orthophosphate (R01968, EC 3.1.3.5). Catalysed by 5'-nucleotidase: Ksed_07100.
* dGMP <=> dGDP. ATP + dGMP <=> ADP + dGDP (R02090, EC 2.7.4.8). Catalysed by guanylate kinase: Ksed_12720.
* N6-Succino-2-amino-2'-deoxyadenylate => dZMP. N6-Succino-2-amino-2'-deoxyadenylate <=> dZMP + Fumarate (R12851, EC 4.3.2.2). Catalysed by adenylosuccinate lyase: Ksed_01820.
* dZMP => dZDP. dZMP + ATP <=> dZDP + ADP (R12852, EC 2.7.4.8). Catalysed by guanylate kinase: Ksed_12720.
* dZDP => dZTP. dZDP + ATP <=> dZTP + ADP (R12853, EC 2.7.4.6). Catalysed by nucleoside-diphosphate kinase: Ksed_09190.
* Deoxyguanosine <=> Guanine. Deoxyguanosine + Orthophosphate <=> Guanine + 2-Deoxy-D-ribose 1-phosphate (R01969, EC 2.4.2.1). Catalysed by purine-nucleoside phosphorylase: Ksed_08170; purine-nucleoside phosphorylase: Ksed_10970.
* dGTP => Deoxyguanosine. dGTP + H2O <=> Deoxyguanosine + Triphosphate (R01856, EC 3.1.5.1). Catalysed by dGTPase: Ksed_11910.
* GTP => GMP. GTP + H2O <=> GMP + Diphosphate (R00426, EC 3.6.1.9). Catalysed by nucleoside triphosphate diphosphatase: Ksed_07030.
* GTP => Guanosine 3'-diphosphate 5'-triphosphate. ATP + GTP <=> AMP + Guanosine 3'-diphosphate 5'-triphosphate (R00429, EC 2.7.6.5). Catalysed by GTP diphosphokinase / guanosine-3',5'-bis(diphosphate) 3'-diphosphatase: Ksed_15280; GTP pyrophosphokinase: Ksed_14230.
* Guanosine 3'-diphosphate 5'-triphosphate <=> Guanosine 3',5'-bis(diphosphate). Guanosine 3'-diphosphate 5'-triphosphate + H2O <=> Guanosine 3',5'-bis(diphosphate) + Orthophosphate (R03409, EC 3.6.1.11, 3.6.1.40). Catalysed by exopolyphosphatase / guanosine-5'-triphosphate,3'-diphosphate pyrophosphatase: Ksed_07070, Ksed_24540.
* Guanosine 3',5'-bis(diphosphate) <=> GDP. Guanosine 3',5'-bis(diphosphate) + H2O <=> GDP + Diphosphate (R00336, EC 3.1.7.2). Catalysed by GTP diphosphokinase / guanosine-3',5'-bis(diphosphate) 3'-diphosphatase: Ksed_15280.
* GTP => 3',5'-Cyclic GMP. GTP <=> 3',5'-Cyclic GMP + Diphosphate (R00434, EC 4.6.1.1). Catalysed by adenylate cyclase: Ksed_08360.
* IDP <=> ITP. ATP + IDP <=> ADP + ITP (R00722, EC 2.7.4.6). Catalysed by nucleoside-diphosphate kinase: Ksed_09190.
* ITP => IMP. ITP + H2O <=> IMP + Diphosphate (R00720, EC 3.6.1.66). Catalysed by XTP/dITP diphosphohydrolase: Ksed_09960; nucleoside triphosphate diphosphatase: Ksed_07030.
* XTP => Xanthosine 5'-phosphate. XTP + H2O <=> Xanthosine 5'-phosphate + Diphosphate (R02720, EC 3.6.1.66). Catalysed by XTP/dITP diphosphohydrolase: Ksed_09960.
* dIDP <=> dITP. ATP + dIDP <=> ADP + dITP (R03530, EC 2.7.4.6). Catalysed by nucleoside-diphosphate kinase: Ksed_09190.
* dITP => 2'-Deoxyinosine 5'-phosphate. dITP + H2O <=> 2'-Deoxyinosine 5'-phosphate + Diphosphate (R03531, EC 3.6.1.66). Catalysed by XTP/dITP diphosphohydrolase: Ksed_09960.
* Sulfate => Adenylyl sulfate. ATP + Sulfate <=> Diphosphate + Adenylyl sulfate (R00529, EC 2.7.7.4). Catalysed by sulfate adenylyltransferase subunit 1: Ksed_18760; sulfate adenylyltransferase subunit 2: Ksed_18770; sulfate adenylyltransferase: Ksed_18790.
* Adenylyl sulfate => P1,P4-Bis(5'-adenosyl)tetraphosphate. Adenylyl sulfate + ATP <=> Sulfate + P1,P4-Bis(5'-adenosyl)tetraphosphate (R01618, EC 2.7.7.53). Catalysed by ATP adenylyltransferase: Ksed_15420.

Compounds on the reference map, across all species:
ATP; ADP; CO2; Ammonia; AMP; GDP; Glycine; DNA; GTP; RNA; Glyoxylate; 3'-Phosphoadenylyl sulfate; Adenosine 3',5'-bisphosphate; Sulfate; L-Glutamine; ITP; Urea; IDP; D-Ribose 5-phosphate; 5-Phospho-alpha-D-ribose 1-diphosphate; IMP; dATP; GMP; Adenine; Carbamoyl phosphate; dADP; Oxalate; Adenosine; Adenylyl sulfate; Guanine; Hypoxanthine; dGTP; HCO3-; Inosine; ADP-ribose; Deoxyguanosine; dAMP; dGDP; dGMP; Urate; Xanthine; Guanosine; Allantoate; Deoxyadenosine; 3',5'-Cyclic AMP; (S)-Ureidoglycolate; alpha-D-Ribose 1-phosphate; Xanthosine 5'-phosphate; XTP; Oxalureate; 3',5'-Cyclic GMP; Guanosine 3',5'-bis(diphosphate); P1,P4-Bis(5'-adenosyl)tetraphosphate; P1,P4-Bis(5'-guanosyl) tetraphosphate; dIDP; dITP; 3'-AMP; Oxamate; Xanthosine; (S)-Ureidoglycine; (R)(-)-Allantoin; (S)-Allantoin; 2',3'-Cyclic AMP; N-Formiminoglycine; 5-Phosphoribosylamine; Aminoimidazole ribotide; Adenosine tetraphosphate; Inosine 5'-tetraphosphate; N6-(1,2-Dicarboxyethyl)-AMP; 5'-Phosphoribosylglycinamide; 5-Amino-4-imidazolecarboxyamide; 5'-Phosphoribosyl-N-formylglycinamide; P1,P4-Bis(5'-xanthosyl) tetraphosphate; Guanosine 3'-diphosphate 5'-triphosphate; 2-(Formamido)-N1-(5'-phosphoribosyl)acetamidine; 1-(5'-Phosphoribosyl)-5-amino-4-imidazolecarboxamide; 1-(5'-Phosphoribosyl)-5-formamido-4-imidazolecarboxamide; 1-(5-Phospho-D-ribosyl)-5-amino-4-imidazolecarboxylate; 1-(5'-Phosphoribosyl)-5-amino-4-(N-succinocarboxamide)-imidazole; 5-Aminoimidazole; Deoxyinosine; Urate-3-ribonucleoside; 5-Ureido-4-imidazole carboxylate; 5-Amino-4-imidazole carboxylate; Acetyl adenylate; Guanosine 3'-phosphate; 2',3'-Cyclic GMP; Imidazolone; 2'-Deoxyinosine 5'-phosphate; P1,P3-Bis(5'-adenosyl) triphosphate; 5'-Benzoylphosphoadenosine; 5'-Butyrylphosphoinosine; 5-Hydroxyisourate; 5-Hydroxy-2-oxo-4-ureido-2,5-dihydro-1H-imidazole-5-carboxylate; 5-Carboxyamino-1-(5-phospho-D-ribosyl)imidazole; N6-Succino-2-amino-2'-deoxyadenylate; dZMP; dZDP; dZTP; 8-Hydroxyadenine; 2,8-Dihydroxyadenine

Modules complete in this genome:
* De novo purine biosynthesis, PRPP + glutamine => IMP (M00048)
* Adenine ribonucleotide biosynthesis, IMP => ADP,ATP (M00049)
* Guanine ribonucleotide biosynthesis, IMP => GDP,GTP (M00050)
* Deoxyribonucleotide biosynthesis, ADP/GDP/CDP/UDP => dATP/dGTP/dCTP/dUTP (M00053)
* PRPP biosynthesis, ribose-5P => PRPP (M00005)

Related pathways:
* Pentose phosphate pathway; Arginine biosynthesis; Alanine, aspartate and glutamate metabolism; Glycine, serine and threonine metabolism; Histidine metabolism; Glyoxylate and dicarboxylate metabolism; Thiamine metabolism; Riboflavin metabolism; Folate biosynthesis
